Nitrogen metabolism in Mesorhizobium ciceri biovar biserrulae WSM1271
Subsystem of EMBL GEMs Mesorhizobium ciceri biovar biserrulae WSM1271, a genome-scale metabolic model of Mesorhizobium ciceri biovar biserrulae WSM1271. It holds 9 reactions and 9 genes.
The model file names no subsystems; reactions are grouped by the subsystem or pathway that their identifiers have in BiGG, VMH, KEGG or MetaCyc, so a group may be only a fragment of its pathway.

- Allantoin + H2O => Allantoate + H+ in the cytosol. Allantoinase (EC 3.5.2.5), encoded by YP_004139595.1 or YP_004140108.1.
- CO2 + 5,10-Methylenetetrahydrofolate + NADH + Ammonium => Glycine + NAD+ + 5,6,7,8-Tetrahydrofolate in the cytosol. GLYCL 2 (EC 2.1.2.10), encoded by YP_004139915.1 or YP_004142502.1 or YP_004143339.1.
- CO2 + H2O <=> Carbonic acid in the cytosol. Carboxylic acid dissociation, encoded by YP_004140343.1.
- NADH + 2 Nitric oxide + 2 O2 => H+ + NAD+ + 2 Nitrate in the cytosol. Nitric oxide dioxygenase (EC 1.14.12.17), encoded by YP_004141784.1.
- 2 H+ + Nitrate + 2 Reduced ferredoxin => H2O + Nitrite + 2 Oxidized ferredoxin in the cytosol. Ferredoxin-nitrate reductase (EC 1.7.7.2), encoded by YP_004141829.1.
- 4 H+ [cytosol] + Nitrate [cytosol] + 2 Ferrocytochrome C [cytosol] => H2O [cytosol] + Nitrite [cytosol] + 2 H+ [periplasm] + 2 Ferricytochrome c [cytosol]. Nitrate reductase (Cytochrome c) periplasmic, no gene assigned.
- NADPH + 2 Nitric oxide + 2 O2 => H+ + NADP+ + 2 Nitrate in the cytosol. Nitric oxide dioxygenase (EC 1.14.12.17), encoded by YP_004141784.1.
- 3 Menaquinol 8 [cytosol] + 2 H+ [periplasm] + Nitrite [periplasm] => 3 Menaquinone 8 [cytosol] + 2 H2O [periplasm] + Ammonium [periplasm]. Nitrite Reductase (Menaquinole-8, periplasm), no gene assigned.
- 2 H+ + H2O + (-)-Ureidoglycolate => CO2 + Glyoxylate + 2 Ammonium in the cytosol. Ureidoglycolate hydrolase (EC 3.5.3.19), encoded by YP_004139597.1.

Genes: YP_004139595.1, YP_004140108.1, YP_004139915.1, YP_004142502.1, YP_004143339.1, YP_004140343.1, YP_004141829.1, YP_004141784.1, YP_004139597.1